Organism: Homo sapiens
Evidence: text mining, prediction, high-throughput screens or automatic expansion of pathway diagrams; not curated as such by hand

Text-mined or predicted regulation:
Transcription factors without a cited paper, each regulates transcription of [this gene product]: CEBPA, CTCF, E2F4, ESR1, FOS, FOXA1, GATA3, PRDM14, STAT1, TP53 [PAZAR, DoRothEA confidence D]; MITF [HOCOMOCO, JASPAR, PAZAR, DoRothEA confidence C]; USF1 [ENCODE-proximal]

Target: THUMPD2
Identifier: Q9BTF0
Protein name: U6 snRNA (guanine-N(2))-methyltransferase THUMPD2